MapMan bin: Multi-process regulation > phosphatidylinositol and inositol phosphate system > degradation > 5-phosphatase activities
Species: Musa acuminata
Database: MapMan bin assignment (PLAZA 5.0)
Identifier: 27.5.2.4
Parent bin: Multi-process regulation > phosphatidylinositol and inositol phosphate system > degradation
Child terms with annotated genes: Multi-process regulation > phosphatidylinositol and inositol phosphate system > degradation > 5-phosphatase activities > type-I inositol-polyphosphate 5-phosphatase (28); Multi-process regulation > phosphatidylinositol and inositol phosphate system > degradation > 5-phosphatase activities > type-II inositol-polyphosphate 5-phosphatase (4); Multi-process regulation > phosphatidylinositol and inositol phosphate system > degradation > 5-phosphatase activities > type-IV inositol-polyphosphate 5-phosphatase (1)

Multi-process regulation > phosphatidylinositol and inositol phosphate system > degradation > 5-phosphatase activities > type-I inositol-polyphosphate 5-phosphatase (28):
Ma03_g07540, Ma09_g12590, Ma02_g10750, Ma07_g16440, Ma06_g12880, Ma07_g01430, Ma03_g15860, Ma04_g08900, Ma07_g27300, Ma05_g19550, Ma09_g23870, Ma05_g30920, Ma07_g07690, Ma07_g17180, Ma10_g17850, Ma06_g16900, Ma07_g11080, Ma02_g19190, Ma04_g27840, Ma05_g02870, Ma03_g28560, Ma07_g02370, Ma08_g01900, Ma07_g13220, Ma10_g20990,
Ma08_g27490, Ma11_g14210, Ma09_g15200

Multi-process regulation > phosphatidylinositol and inositol phosphate system > degradation > 5-phosphatase activities > type-II inositol-polyphosphate 5-phosphatase (4):
Ma03_g02310, Ma11_g25100, Ma05_g27640, Ma02_g02330

Multi-process regulation > phosphatidylinositol and inositol phosphate system > degradation > 5-phosphatase activities > type-IV inositol-polyphosphate 5-phosphatase (1):
Ma03_g15990
